Pathway: RNA degradation - Chromobacterium violaceum
KEGG pathway cvi03018
Organism: Chromobacterium violaceum (Prokaryotes > Bacteria > Betaproteobacteria > Chromobacterium)
Projected from a reference pathway through KEGG orthologs, so not all of it need apply to this organism.
Class: Genetic Information Processing > Folding, sorting and degradation

Genes
CV_1112: probable (di)nucleoside polyphosphate hydrolase [K08311; EC 3.6.1.-]
CV_1820: probable ribonuclease E [K08300; EC 3.1.26.12]
pnp (CV_1466): polyribonucleotide nucleotidyltransferase [K00962; EC 2.7.7.8]
rhlE3 (CV_0383): ATP-dependent RNA helicase [K11927; EC 5.6.2.7]
rhlE2 (CV_2841): ATP-dependent RNA helicase [K11927; EC 5.6.2.7]
rhlE4 (CV_1003): ATP-dependent RNA helicase [K11927; EC 5.6.2.7]
CV_3523: probable ribonuclease R [K12573; EC 3.1.13.1]
recQ (CV_0477): ATP-dependent DNA helicase recQ [K03654; EC 5.6.2.4]
rho (CV_1585): transcription termination factor rho [K03628]
dnaK (CV_1643): heat shock protein DnaK; chaperone protein [K04043]
groEL1 (CV_4014): chaperonin 60kD subunit [K04077; EC 5.6.1.7]
groEL (CV_3233): chaperonin 60kD subunit [K04077; EC 5.6.1.7]
hfq (CV_3533): host factor-I protein [K03666]
ppK (CV_3357): polyphosphate kinase [K00937; EC 2.7.4.1]
CV_1720: probable UDP-galactose-lipid carrier transferase [K22468; EC 2.7.4.34]
pcnB (CV_1632): polynucleotide adenylyltransferase [K00970; EC 2.7.7.19]
